Organism: Secale cereale
Source: MapMan bin assignment (PLAZA 5.0)

Genes assigned to this bin (2):
- GWHGASIY017387
- GWHGASIY042635

MapMan bin: Lipid metabolism > sphingolipid biosynthesis > serine C-palmitoyltransferase complex > catalytic subunit LCB2
Identifier: 5.4.1.2
Parent bin: Lipid metabolism > sphingolipid biosynthesis > serine C-palmitoyltransferase complex
